One subsystem of Path2Models BMID000000142517, a genome-scale metabolic model of Gorilla gorilla gorilla: 6 reactions and 13 genes.
The model assigns no subsystems; reactions are grouped by the KEGG pathway of their KEGG reaction, so a group may be only a fragment of its pathway. Arrows are two-way because the pipeline did not curate directions.

reaction | equation | compartment | EC | gene rule | PMID
2,5-dioxopentanoate:NADP+ 5-oxidoreductase | H2O + NADP(+) + 2,5-dioxopentanoate <-> 2 H(+) + 2-oxoglutarate + NADPH | intracellular | 1.2.1.-, 1.2.1.26, 1.2.1.3 | ALDH3A2 or ALDH1B1 or ALDH2 | -
L-Gulono-1,4-lactone lactonohydrolase | H2O + L-gulono-1,4-lactone <-> H(+) + L-gulonate | intracellular | 3.1.1.17, 3.1.1.25 | RGN | -
UDP-glucose:NAD+ 6-oxidoreductase | H2O + UDP-D-glucose(2-) + 2 NAD(+) <-> 3 H(+) + 2 NADH(2-) + UDP-alpha-D-glucuronate(3-) | intracellular | 1.1.1.22 | UGDH | -
D-Glucuronolactone:NAD+ oxidoreductase | 3 H(+) + NADH(2-) + D-glucarate <-> D-glucurono-6,3-lactone + 2 H2O + NAD(+) | intracellular | 1.2.1.3 | ALDH3A2 or ALDH1B1 or ALDH7A1 or ALDH2 or ALDH9A1 | -
UDP-glucuronate glucuronohydrolase | H2O + UDP-alpha-D-glucuronate(3-) <-> H(+) + UDP + D-glucopyranuronate | intracellular | 2.4.1.17, 3.2.1.- | LOC101135156 or LOC101135980 or UGT2B4 or 101145906 or UGT1A6 | -
myo-Inositol:oxygen oxidoreductase | H(+) + H2O + D-glucopyranuronate <-> myo-inositol + dioxygen | intracellular | 1.13.99.1 | 101137380 | -

Genes: UGDH, ALDH3A2, ALDH1B1, ALDH2, 101137380, RGN, ALDH7A1, ALDH9A1, LOC101135156, LOC101135980, UGT2B4, 101145906, UGT1A6

Subsystem: Ascorbate and aldarate metabolism